Organism: Aminithiophilus ramosus J.5.4.2-T.3.5.2, genome GCF_018069705.1 (Synergistota); 1 of 17 orthologous groups of one pathway present.

- PsaC, Photosystem I reaction center iron-sulfur center subunit VII, PsaC (COG5703): KAR29_RS06570 (WP_274374797.1, 69 aa)
Not found in this genome: PsaA (COG5701), PsaB (COG5702), PsaD (COG5704), PsaE (COG5705), PsaF (COG5706), PsaI (COG5707), PsaJ (COG5708), PsaK (COG5709), PsaL (COG5710), PsaM (COG5711), Ycf4 (COG5712), Ycf3 (COG5713), Ycf37 (COG5714), Ycf33 (COG5715), LHCA5 (COG5743), PsaX (COG5745)

Pathway or system: Photosystem I.
